One subsystem of EMBL GEMs Mycoplasma agassizii ATCC 700616, a genome-scale metabolic model of Mycoplasma agassizii ATCC 700616: 3 reactions and 2 genes.
The model file names no subsystems; reactions are grouped by the subsystem or pathway that their identifiers have in BiGG, VMH, KEGG or MetaCyc, so a group may be only a fragment of its pathway.

reaction | equation | compartment | EC | gene rule | PMID
Acetate kinase | Acetate + ATP ⇌ Acetyl phosphate + ADP | cytosol | 2.7.2.15 | WP_084232346.1 | -
Phosphotransacetylase | Acetyl-CoA + Phosphate ⇌ Acetyl phosphate + CoA | cytosol | 2.3.1.8 | WP_084232345.1 | -
Alcohol dehydrogenase (ethanol) | Ethanol + NAD+ ⇌ Acetaldehyde + H+ + NADH | cytosol | 1.1.1.71 | - | -

Genes: WP_084232346.1, WP_084232345.1

Subsystem: Pyruvate metabolism